Regulon: Rsa1.0_00904.1_g00001.1 targets
Species: Raphanus sativus
Database: PlantRegMap
Method: promoter motif matches that lie in conserved elements or pass the FunTFBS conservation filter

Targets with a functional binding site (FunTFBS) (17):
Rsa1.0_04474.1_g00002.1, Rsa1.0_00970.1_g00001.1, Rsa1.0_02766.1_g00008.1, Rsa1.0_02839.1_g00002.1, Rsa1.0_06201.1_g00001.1, Rsa1.0_03897.1_g00003.1, Rsa1.0_03709.1_g00002.1, Rsa1.0_03224.1_g00006.1, Rsa1.0_01177.1_g00008.1, Rsa1.0_06258.1_g00002.1, Rsa1.0_04474.1_g00001.1, Rsa1.0_00425.1_g00007.1, Rsa1.0_06258.1_g00001.1, Rsa1.0_01869.1_g00006.1, Rsa1.0_04805.1_g00001.1, Rsa1.0_02219.1_g00006.1, Rsa1.0_00895.1_g00008.1

Targets with a motif in a conserved element (65):
Rsa1.0_05732.1_g00001.1, Rsa1.0_01832.1_g00008.1, Rsa1.0_01696.1_g00009.1, Rsa1.0_00642.1_g00025.1, Rsa1.0_02402.1_g00002.1, Rsa1.0_00525.1_g00016.1, Rsa1.0_01322.1_g00003.1, Rsa1.0_05120.1_g00001.1, Rsa1.0_02772.1_g00008.1, Rsa1.0_01696.1_g00017.1, Rsa1.0_01832.1_g00007.1, Rsa1.0_05200.1_g00002.1, Rsa1.0_02050.1_g00004.1, Rsa1.0_00037.1_g00037.1, Rsa1.0_01790.1_g00003.1, Rsa1.0_00218.1_g00012.1, Rsa1.0_02589.1_g00003.1, Rsa1.0_00653.1_g00008.1, Rsa1.0_00179.1_g00048.1, Rsa1.0_01113.1_g00004.1, Rsa1.0_01281.1_g00004.1, Rsa1.0_00990.1_g00001.1, Rsa1.0_02796.1_g00003.1, Rsa1.0_05353.1_g00001.1, Rsa1.0_00772.1_g00011.1,
Rsa1.0_00954.1_g00016.1, Rsa1.0_00085.1_g00002.1, Rsa1.0_03253.1_g00003.1, Rsa1.0_01220.1_g00005.1, Rsa1.0_01175.1_g00007.1, Rsa1.0_00064.1_g00020.1, Rsa1.0_03561.1_g00005.1, Rsa1.0_04004.1_g00003.1, Rsa1.0_05168.1_g00001.1, Rsa1.0_00671.1_g00005.1, Rsa1.0_01285.1_g00009.1, Rsa1.0_05453.1_g00002.1, Rsa1.0_06026.1_g00001.1, Rsa1.0_00096.1_g00013.1, Rsa1.0_00607.1_g00008.1, Rsa1.0_00853.1_g00007.1, Rsa1.0_01220.1_g00007.1, Rsa1.0_02123.1_g00004.1, Rsa1.0_00322.1_g00017.1, Rsa1.0_00845.1_g00011.1, Rsa1.0_00143.1_g00011.1, Rsa1.0_00336.1_g00022.1, Rsa1.0_00143.1_g00019.1, Rsa1.0_01329.1_g00002.1, Rsa1.0_00507.1_g00004.1,
Rsa1.0_00186.1_g00017.1, Rsa1.0_04026.1_g00001.1, Rsa1.0_02062.1_g00006.1, Rsa1.0_00203.1_g00004.1, Rsa1.0_02441.1_g00002.1, Rsa1.0_00016.1_g00052.1, Rsa1.0_02050.1_g00005.1, Rsa1.0_01363.1_g00007.1, Rsa1.0_00066.1_g00028.1, Rsa1.0_01081.1_g00019.1, Rsa1.0_02062.1_g00005.1, Rsa1.0_00848.1_g00008.1, Rsa1.0_00019.1_g00007.1, Rsa1.0_01545.1_g00004.1, Rsa1.0_01696.1_g00008.1
